Organism: Rattus rattus
Source: Rat Genome Database Pathway Ontology annotations
Evidence codes: ISO sequence orthology

Genes annotated directly (8):
- Hpgds (hematopoietic prostaglandin D synthase): ISO PMID:22679221
- Ptges2 (prostaglandin E synthase 2): ISO PMID:22679221
- Akr1b1 (aldo-keto reductase family 1 member B): ISO PMID:23747692
- Prxl2b (peroxiredoxin like 2B): ISO PMID:18006499
- Ptges3 (prostaglandin E synthase 3): ISO PMID:22679221
- Ptges (prostaglandin E synthase): ISO PMID:22679221
- Ptgds (prostaglandin D2 synthase): ISO PMID:22679221
- Akr1a1 (aldo-keto reductase family 1 member A1): ISO PMID:23747692

Pathway: prostaglandin biosynthetic pathway
Those metabolic reactions involved in the synthesis of prostaglandins - a class of eicosanoid prostanoids with several members, exerting a range of important functions in the immune and cardiovascular systems.
Identifier: PW:0001532
Parent terms: is a prostaglandin metabolic pathway; is a prostanoid biosynthetic pathway
